# Chlorocyclohexane and chlorobenzene degradation - Schlesneria sphaerica
KEGG pathway sspe00361
Organism: Schlesneria sphaerica (Prokaryotes > Bacteria > Planctomycetota > Schlesneria)
Derived from the reference map by orthology, which does not show that the pathway is active here.
Only part of this genome's gene assignments is listed here.
Class: Metabolism > Xenobiotics biodegradation and metabolism

Reactions
4-Chlorocatechol => 5-Chloro-2-hydroxymuconic semialdehyde. 4-Chlorocatechol + Oxygen <=> 5-Chloro-2-hydroxymuconic semialdehyde (R05406, EC 1.13.11.2). Catalysed by catechol 2,3-dioxygenase: ACGY09_22775.
